RNA biosynthesis > transcriptional regulation > bZIP  transcription factor superfamily > transcription factor (bZIP)
Oropetium thomaeum, MapMan bin assignment (PLAZA 5.0)

Identifier: 15.5.4.1
Parent bin: RNA biosynthesis > transcriptional regulation > bZIP  transcription factor superfamily

Genes assigned to this bin (68):
Ot_Chr9_gn39460, Ot_Chr9_g20339, Ot_Chr5_gn36122, Ot_Chr6_g11990, Ot_Chr3_g11718, Ot_Chr7_gn37743, Ot_Chr4_g01257, Ot_Chr5_gn36021, Ot_Chr2_g06693, Ot_Chr2_g10659, Ot_Chr10_g26012, Ot_Chr4_g01179, Ot_Chr2_gn33001, Ot_Chr2_gn32715, Ot_Chr3_g17907, Ot_Chr1_g21680, Ot_Chr7_g22474, Ot_Chr1_g18539, Ot_Un1_g16409, Ot_Chr7_g10200, Ot_Chr4_g07703, Ot_Chr2_gn32615, Ot_Chr2_g16081, Ot_Chr9_g20414, Ot_Chr2_g17164,
Ot_Chr9_g02464, Ot_Chr2_g10751, Ot_Chr10_g18185, Ot_Chr3_g12864, Ot_Chr5_g03274, Ot_Chr3_g18603, Ot_Chr5_g15424, Ot_Chr3_g12903, Ot_Chr1_g14249, Ot_Chr4_g00652, Ot_Un170_g14613, Ot_Chr4_g07866, Ot_Chr2_g10889, Ot_Chr1_g25696, Ot_Chr7_g10144, Ot_Chr2_g15675, Ot_Chr3_g25052, Ot_Chr1_g18346, Ot_Chr2_g06648, Ot_Chr2_g05686, Ot_Chr2_g17426, Ot_Chr4_g26758, Ot_Chr7_g26877, Ot_Chr4_g01099, Ot_Chr1_g04318,
Ot_Chr4_g22597, Ot_Chr2_g06520, Ot_Chr1_g18450, Ot_Chr1_g19031, Ot_Chr3_g12556, Ot_Chr5_g04992, Ot_Un43_gn40949, Ot_Chr7_g10377, Ot_Chr5_g03379, Ot_Chr1_g14284, Ot_Chr1_gn31471, Ot_Un1_g16394, Ot_Chr9_g14597, Ot_Chr2_g06175, Ot_Chr3_gn34338, Ot_Chr1_g11379, Ot_Chr5_g03839, Ot_Chr7_g23022
